Path2Models BMID000000141467: Selenocompound metabolism
Organism: Takifugu rubripes
12 reactions and 15 genes.
The model assigns no subsystems; reactions are grouped by the KEGG pathway of their KEGG reaction, so a group may be only a fragment of its pathway. Arrows are two-way because the pipeline did not curate directions.

1. Hydrogen selenide:NADP+ oxidoreductase, EC 1.8.1.2, 1.8.1.9
   2 H(+) + 3 H2O + 3 NADP(+) + hydrogen selenide <=> 5 H(+) + selenous acid + 3 NADPH  (intracellular)
   Genes: txnrd2.2 or txnrd3

2. ATP:selenide, water phosphotransferase, EC 2.7.9.3
   H2O + ATP + hydrogen selenide <=> H(+) + selenophosphate + AMP + phosphate  (intracellular)
   Genes: sephs3 or sephs1

3. selenophosphate:O-phospho-L-seryl-tRNA(Sec) selenium transferase, EC 2.9.1.2
   selenophosphate + H2O + O-Phosphoseryl-tRNA(Sec) <=> 2 phosphate + L-selenocysteinyl-tRNA(Sec)  (intracellular)
   Genes: sepsecs

4. L-methionine:methylselenopyruvate aminotransferase, EC 2.6.1.-
   Se-methyl-L-selenocysteine zwitterion + 4-methylthio-2-oxobutanoate <=> Methylselenopyruvate + L-methionine zwitterion  (intracellular)
   Genes: kyat1 or LOC101066451

5. L-seryl-tRNA(Sec) kinase, EC 2.7.1.164
   ATP + L-seryl-tRNA(Sec) <=> O-Phosphoseryl-tRNA(Sec) + ADP  (intracellular)
   Genes: pstk

6. L-selenocysteine selenide-lyase (L-alanine-forming), EC 4.4.1.16
   H(+) + L-alanine zwitterion + an oxidized electron acceptor + hydrogen selenide <=> AH2 + L-selenocysteine zwitterion  (intracellular)
   Genes: scly

7. ATP:selenate adenylyltransferase, EC 2.7.7.4
   2 H(+) + selenic acid + ATP <=> 2 H(+) + diphosphate(3-) + adenosine 5'-phosphoselenate  (intracellular)
   Genes: papss1 or LOC101080038

8. Selenomethionine:tRNAMet ligase (AMP-forming), EC 6.1.1.10
   diphosphate(3-) + AMP + Sem-tRNA(Met) <=> L-selenomethionine + ATP + tRNA(Met)  (intracellular)
   Genes: mars1 or mars2

9. Selenomethionine methanethiol-lyase (deaminating), EC 4.4.1.1, 4.4.1.11
   NH4(+) + 2-oxobutanoate + methylselenol <=> L-selenomethionine + H2O  (intracellular)
   Genes: cth

10. 5-methyltetrahydropteroyltri-L-glutamate:L-selenohomocysteine Se-methyltransferase, EC 2.1.1.13, 2.1.1.14
   5 H(+) + L-selenomethionine + tetrahydropteroyltri-L-glutamate(4-) <=> 5 H(+) + selenohomocysteine + 5-methyltetrahydropteroyltri-L-glutamate(4-)  (intracellular)
   Genes: mtr

11. Se-methyl-L-selenocysteine methaneselenol-lyase (deaminating; pyruvate-forming), EC 4.4.1.16
   H2O + Se-methyl-L-selenocysteine zwitterion <=> NH4(+) + pyruvate + methylselenol  (intracellular)
   Genes: scly

12. methaneselenol:NADP+ oxidoreductase, EC 1.8.1.9
   2 H2O + 2 NADP(+) + methylselenol <=> 2 H(+) + Methylselenic acid + 2 NADPH  (intracellular)
   Genes: txnrd2.2 or txnrd3